# Taurine and hypotaurine metabolism - Marixanthomonas sp. SCSIO 43207
KEGG pathway marx00430
Organism: Marixanthomonas sp. SCSIO 43207 (Prokaryotes > Bacteria > Bacteroidota > Marixanthomonas)
Genes are placed on KEGG's reference pathway by orthology. The organism may not use every step.
Class: Metabolism > Metabolism of other amino acids

Reactions:
- L-Glutamate => 2-Oxoglutarate. L-Glutamate + NAD+ + H2O <=> 2-Oxoglutarate + Ammonia + NADH + H+ (R00243, EC 1.4.1.2). Catalysed by glutamate dehydrogenase: INR76_08140.
- Taurine => 5-L-Glutamyl-taurine. (5-L-Glutamyl)-peptide + Taurine <=> Peptide + 5-L-Glutamyl-taurine (R01687, EC 2.3.2.2). Catalysed by gamma-glutamyltranspeptidase / glutathione hydrolase: ggt (INR76_09750).
- L-Alanine <=> Pyruvate. L-Alanine + NAD+ + H2O <=> Pyruvate + Ammonia + NADH + H+ (R00396, EC 1.4.1.1). Catalysed by alanine dehydrogenase: INR76_11460.
